A KEGG organism pathway
Organism: Mycoplasmopsis bovirhinis (Prokaryotes > Bacteria > Mycoplasmatota > Mycoplasmopsis)
Derived from the reference map by orthology, which does not show that the pathway is active here.
Only part of this genome's gene assignments is listed here.

[Genes]
atpF (CO229_01435): F-type H+-transporting ATPase subunit b [K02109]
atpE (CO229_01430): F-type H+-transporting ATPase subunit c [K02110]
atpH (CO229_01440): F-type H+-transporting ATPase subunit delta [K02113]

The pathway described above: Oxidative phosphorylation - Mycoplasmopsis bovirhinis
KEGG pathway mboh00190
Class: Metabolism > Energy metabolism

[Modules complete in this genome]
F-type ATPase, prokaryotes and chloroplasts (M00157)
